Organism: Haloactinospora alba. Proteins placed by automatic annotation (unreviewed entries).

Member: enoyl-[acyl-carrier-protein] reductase (NADH) (EC 1.3.1.9). Genes: FHX37_1761 (A0A543NJ92)
  a 2,3-saturated acyl-[ACP] + NAD(+) = a (2E)-enoyl-[ACP] + NADH + H(+) [RHEA:10240]

Pathway: mycolic acid biosynthesis (lipid metabolism) in Haloactinospora alba.
